Organism: Symbiodinium natans. Proteins placed by automatic annotation (unreviewed entries).

Member: alpha-1,3-mannosyl-glycoprotein 2-beta-N-acetylglucosaminyltransferase (EC 2.4.1.101). Genes: Mgat1 (SNAT2548_LOCUS3353, A0A812I7K9), Mgat1 (SNAT2548_LOCUS6222, A0A812JEE9), GNTI (SNAT2548_LOCUS16414, A0A812NBL7), Mgat1 (SNAT2548_LOCUS23587, A0A812RCC9), Mgat1 (SNAT2548_LOCUS25216, A0A812RUZ6), POMGNT1 (SNAT2548_LOCUS30598, A0A812U012), Mgat1 (SNAT2548_LOCUS35216, A0A812V633)
  N(4)-(alpha-D-Man-(1->3)-[alpha-D-Man-(1->3)-[alpha-D-Man-(1->6)]-alpha-D-Man-(1->6)]-beta-D-Man-(1->4)-beta-D-GlcNAc-(1->4)-beta-D-GlcNAc)-L-asparaginyl-[protein] (N-glucan mannose isomer 5A1,2) + UDP-N-acetyl-alpha-D-glucosamine = N(4)-{beta-D-GlcNAc-(1->2)-alpha-D-Man-(1->3)-[alpha-D-Man-(1->3)-[alpha-D-Man-(1->6)]-alpha-D-Man-(1->6)]-beta-D-Man-(1->4)-beta-D-GlcNAc-(1->4)-beta-D-GlcNAc}-L-asparaginyl-[protein] + UDP + H(+) [RHEA:11456]
Member: alpha-1,6-mannosyl-glycoprotein 6-beta-N-acetylglucosaminyltransferase (EC 2.4.1.155). Genes: gly-2 (SNAT2548_LOCUS21108, A0A812Q183)
  N(4)-{beta-D-GlcNAc-(1->2)-[beta-D-GlcNAc-(1->4)]-alpha-D-Man-(1->3)-[beta-D-GlcNAc-(1->2)-alpha-D-Man-(1->6)]-beta-D-Man-(1->4)-beta-D-GlcNAc-(1->4)-beta-D-GlcNAc}-L-asparaginyl-[protein] + UDP-N-acetyl-alpha-D-glucosamine = N(4)-{beta-D-GlcNAc-(1->2)-[beta-D-GlcNAc-(1->4)]-alpha-D-Man-(1->3)-[beta-D-GlcNAc-(1->2)-[beta-D-GlcNAc-(1->6)]-alpha-D-Man-(1->6)]-beta-D-Man-(1->4)-beta-D-GlcNAc-(1->4)-beta-D-GlcNAc}-L-asparaginyl-[protein] + UDP + H(+) [RHEA:16921]
Member: dolichyl-diphosphooligosaccharide--protein glycotransferase (EC 2.4.99.18). Genes: stt3 (SNAT2548_LOCUS9744, A0A812KNZ9), STT3A (SNAT2548_LOCUS10053, A0A812L425), stt3 (SNAT2548_LOCUS11068, A0A812L6W2), Stt3a (SNAT2548_LOCUS16486, A0A812NM40), stt-3 (SNAT2548_LOCUS26633, A0A812SD49), stt3 (SNAT2548_LOCUS27682, A0A812SPK5)
  a di-trans,poly-cis-dolichyl diphosphooligosaccharide + L-asparaginyl-[protein] = N(4)-(oligosaccharide-(1->4)-N-acetyl-beta-D-glucosaminyl-(1->4)-N-acetyl-beta-D-glucosaminyl)-L-asparaginyl-[protein] + a di-trans,poly-cis-dolichyl diphosphate + H(+) [RHEA:22980]
Member: GDP-Man:Man1GlcNAc2-PP-dolichol alpha-1,3-mannosyltransferase (EC 2.4.1.132); GDP-Man:Man2GlcNAc2-PP-dolichol alpha-1,6-mannosyltransferase (EC 2.4.1.257). Genes: ALG2 (SNAT2548_LOCUS26587, A0A812SGT6)
  a beta-D-Man-(1->4)-beta-D-GlcNAc-(1->4)-alpha-D-GlcNAc-diphospho-di-trans,poly-cis-dolichol + GDP-alpha-D-mannose = an alpha-D-Man-(1->3)-beta-D-Man-(1->4)-beta-D-GlcNAc-(1->4)-alpha-D-GlcNAc-diphospho-di-trans,poly-cis-dolichol + GDP + H(+) [RHEA:29515]
  an alpha-D-Man-(1->3)-beta-D-Man-(1->4)-beta-D-GlcNAc-(1->4)-alpha-D-GlcNAc-diphospho-di-trans,poly-cis-dolichol + GDP-alpha-D-mannose = an alpha-D-Man-(1->3)-[alpha-D-Man-(1->6)]-beta-D-Man-(1->4)-beta-D-GlcNAc-(1->4)-alpha-D-GlcNAc-diphospho-di-trans,poly-cis-dolichol + GDP + H(+) [RHEA:29519]
Member: GDP-Man:Man3GlcNAc2-PP-dolichol alpha-1,2-mannosyltransferase (EC 2.4.1.131). Genes: Alg11 (SNAT2548_LOCUS11940, A0A812LQP9)
  an alpha-D-Man-(1->3)-[alpha-D-Man-(1->6)]-beta-D-Man-(1->4)-beta-D-GlcNAc-(1->4)-alpha-D-GlcNAc-diphospho-di-trans,poly-cis-dolichol + 2 GDP-alpha-D-mannose = an alpha-D-Man-(1->2)-alpha-D-Man-(1->2)-alpha-D-Man-(1->3)-[alpha-D-Man-(1->6)]-beta-D-Man-(1->4)-beta-D-GlcNAc-(1->4)-alpha-D-GlcNAc-diphospho-di-trans,poly-cis-dolichol + 2 GDP + 2 H(+) [RHEA:29523]
Member: dolichyl-P-Man:Man7GlcNAc2-PP-dolichol alpha-1,6-mannosyltransferase (EC 2.4.1.260). Genes: ALG12 (SNAT2548_LOCUS6392, A0A812JG80)
  an alpha-D-Man-(1->2)-alpha-D-Man-(1->2)-alpha-D-Man-(1->3)-[alpha-D-Man-(1->2)-alpha-D-Man-(1->3)-alpha-D-Man-(1->6)]-beta-D-Man-(1->4)-beta-D-GlcNAc-(1->4)-alpha-D-GlcNAc-diphospho-di-trans,poly-cis-dolichol + a di-trans,poly-cis-dolichyl beta-D-mannosyl phosphate = an alpha-D-Man-(1->2)-alpha-D-Man-(1->2)-alpha-D-Man-(1->3)-[alpha-D-Man-(1->2)-alpha-D-Man-(1->3)-[alpha-D-Man-(1->6)]-alpha-D-Man-(1->6)]-beta-D-Man-(1->4)-beta-D-GlcNAc-(1->4)-alpha-D-GlcNAc-diphospho-di-trans,poly-cis-dolichol + a di-trans,poly-cis-dolichyl phosphate + H(+) [RHEA:29535]
Other members. Genes: SNAT2548_LOCUS4362 (A0A812IEX9), ALG8 (SNAT2548_LOCUS3827, A0A812IG23), gny (SNAT2548_LOCUS5922, A0A812JDU3), B4galt6 (SNAT2548_LOCUS8726, A0A812KDI5), Pomgnt1 (SNAT2548_LOCUS10161, A0A812KU86), FucTC (SNAT2548_LOCUS15152, A0A812N374), Tmtc4 (SNAT2548_LOCUS17970, A0A812PPN6), SNAT2548_LOCUS18868 (A0A812PTR9), B4GALT4 (SNAT2548_LOCUS23516, A0A812RDN4), bre-4 (SNAT2548_LOCUS28407, A0A812SZY1), SNAT2548_LOCUS32889 (A0A812UGN3), SNAT2548_LOCUS32894 (A0A812UQN6), FUT6 (SNAT2548_LOCUS34336, A0A812UYK3), fucT (SNAT2548_LOCUS34976, A0A812VEG5)

Pathway: protein glycosylation (protein modification) in Symbiodinium natans.
